Pathway: Viral life cycle - HIV-1 - Encephalitozoon intestinalis
KEGG pathway ein03250
Organism: Encephalitozoon intestinalis (Eukaryotes > Fungi > Fungi incertae sedis > Microsporidia)
Projected from a reference pathway through KEGG orthologs, so not all of it need apply to this organism.
Only part of this genome's gene assignments is listed here.
Class: Genetic Information Processing > Information processing in viruses

Interactions and regulation (reference wiring, genes placed by orthology):
* Eint_041570 [RAN] binds Eint_110110 [XPO1].

Genes:
* Eint_041570: GTP-binding nuclear protein [K07936]
* Eint_110110: exportin 1 [K14290]
* Eint_111830: transcription elongation factor Spt5 [K15172]
